Pathway: beta-Lactam resistance - Enterocloster bolteae
KEGG pathway cbol01501
Organism: Enterocloster bolteae (Prokaryotes > Bacteria > Clostridia > Enterocloster)
Projected from a reference pathway through KEGG orthologs, so not all of it need apply to this organism.
Class: Human Diseases > Drug resistance: antimicrobial

[Interactions and regulation (reference wiring, genes placed by orthology)]
- beta-Lactam antibiotics inhibits CGC65_13285 [mrcA], CGC65_15295 [mrdA] and the complex of CGC65_03220 [acrB]/CGC65_09875 [acrB]/CGC65_19930 [acrB] + CGC65_03215 [acrA]/CGC65_09870 [acrA]/CGC65_19935 [acrA].
- beta-Lactam antibiotics indirectly activates CGC65_05020 [oppA] group (CGC65_05020 [oppA], CGC65_18150 [oppA], CGC65_05000 [oppB], CGC65_05005 [oppC], CGC65_05010 [oppD], CGC65_05015 [oppF]).
- beta-Lactam antibiotics activates CGC65_13680 [blaR1]/CGC65_14890 [blaR1]/CGC65_29450 [blaR1].
- CGC65_13680 [blaR1]/CGC65_14890 [blaR1]/CGC65_29450 [blaR1] inhibits CGC65_13685 [blaI]/CGC65_14885 [blaI].
- CGC65_05020 [oppA] group indirectly activates CGC65_05365 [nagZ].
- CGC65_05365 [nagZ] indirectly inhibits CGC65_13685 [blaI]/CGC65_14885 [blaI].

[Genes]
- CGC65_05365: glycosyl hydrolase [K01207; EC 3.2.1.52]
- CGC65_05020: peptide ABC transporter substrate-binding protein [K15580]
- CGC65_18150: peptide ABC transporter substrate-binding protein [K15580]
- CGC65_05000: ABC transporter permease [K15581]
- CGC65_05005: ABC transporter permease [K15582]
- CGC65_05010: ABC transporter ATP-binding protein [K15583]
- CGC65_05015: ABC transporter ATP-binding protein [K10823]
- CGC65_13680: BlaR1 family beta-lactam sensor/signal transducer [K02172]
- CGC65_14890: hypothetical protein [K02172]
- CGC65_29450: peptidase [K02172]
- CGC65_13685: transcriptional regulator [K02171]
- CGC65_14885: transcriptional regulator [K02171]
- CGC65_13675: class
- CGC65_27255: RNA ligase RtcB family protein [K18148]
- CGC65_03215: efflux RND transporter periplasmic adaptor subunit [K03585]
- CGC65_09870: efflux RND transporter periplasmic adaptor subunit [K03585]
- CGC65_19935: efflux RND transporter periplasmic adaptor subunit [K03585]
- CGC65_03220: AcrB/AcrD/AcrF family protein [K18138]
- CGC65_09875: AcrB/AcrD/AcrF family protein [K18138]
- CGC65_19930: AcrB/AcrD/AcrF family protein [K18138]
- CGC65_13285: peptidoglycan glycosyltransferase [K05366; EC 2.4.99.28, 3.4.16.4]
- CGC65_15295: penicillin-binding protein [K05515; EC 3.4.16.4]

[Modules complete in this genome]
- beta-Lactam resistance, Bla system (M00627)
